Organism: Arachis hypogaea. Proteins placed by automatic annotation (unreviewed entries).

Sub-pathway: glutaryl-CoA from L-lysine
Step 6 of 6: dihydrolipoyllysine-residue succinyltransferase (EC 2.3.1.61). Genes: Ahy_B07g088684 (A0A444YF68), Ahy_B04g069471 (A0A444ZCQ1), Ahy_A07g031272 (A0A445C3D4), Ahy_A04g021199 (A0A445DJQ4), Ahy_A01g004715 (A0A445EWW9)
  N(6)-[(R)-dihydrolipoyl]-L-lysyl-[protein] + succinyl-CoA = N(6)-[(R)-S(8)-succinyldihydrolipoyl]-L-lysyl-[protein] + CoA [RHEA:15213]

Not placed at a step:
Other members. Genes: Ahy_A01g001768 (A0A445EPD2)

Pathway: L-lysine degradation via saccharopine pathway (amino-acid degradation) in Arachis hypogaea.
